EMBL GEMs Pelistega indica HM 7: Tyrosine, Tryptophan, and Phenylalanine Metabolism
Organism: Pelistega indica HM 7
21 reactions and 20 genes.
The model file names no subsystems; reactions are grouped by the subsystem or pathway that their identifiers have in BiGG, VMH, KEGG or MetaCyc, so a group may be only a fragment of its pathway.

- D-Erythrose 4-phosphate + H2O + Phosphoenolpyruvate → 2-Dehydro-3-deoxy-D-arabino-heptonate 7-phosphate + Phosphate in the cytosol. 3-deoxy-D-arabino-heptulosonate 7-phosphate synthetase (EC 2.5.1.54), encoded by WP_023951459.1.
- 2-Dehydro-3-deoxy-D-arabino-heptonate 7-phosphate → 3-Dehydroquinate + Phosphate in the cytosol. 3-dehydroquinate synthase (EC 4.2.3.4), no gene assigned.
- 3-Dehydroquinate → 3-Dehydroshikimate + H2O in the cytosol. 3-dehydroquinate dehydratase, irreversible (EC 4.2.1.10), encoded by WP_023950680.1.
- 3-Dehydroshikimate + H+ + Nicotinamide adenine dinucleotide phosphate - reduced ⇌ Nicotinamide adenine dinucleotide phosphate + Shikimate in the cytosol. Shikimate dehydrogenase (EC 1.1.1.282), encoded by WP_023950688.1.
- ATP + Shikimate → ADP + H+ + Shikimate 5-phosphate in the cytosol. Shikimate kinase (EC 2.7.1.71), encoded by WP_031274627.1.
- Phosphoenolpyruvate + Shikimate 5-phosphate ⇌ 5-O-(1-Carboxyvinyl)-3-phosphoshikimate + Phosphate in the cytosol. 3-phosphoshikimate 1-carboxyvinyltransferase (EC 2.5.1.19), encoded by WP_023953221.1 or WP_081710709.1.
- 5-O-(1-Carboxyvinyl)-3-phosphoshikimate → Chorismate + Phosphate in the cytosol. Chorismate synthase (EC 4.2.3.5), encoded by WP_023950853.1.
- Chorismate + L-Glutamine → Anthranilate + L-Glutamate + H+ + Pyruvate in the cytosol. Anthranilate synthase (EC 4.1.3.27), encoded by WP_023951688.1 or (WP_023951688.1 and WP_031274696.1).
- Anthranilate + 5-Phospho-alpha-D-ribose 1-diphosphate → Diphosphate + N-(5-Phospho-D-ribosyl)anthranilate in the cytosol. Anthranilate phosphoribosyltransferase (EC 2.4.2.18), encoded by WP_023951686.1 or WP_023951688.1.
- N-(5-Phospho-D-ribosyl)anthranilate → 1-(2-Carboxyphenylamino)-1-deoxy-D-ribulose 5-phosphate in the cytosol. Phosphoribosylanthranilate isomerase (irreversible) (EC 5.3.1.24), encoded by WP_023950868.1.
- 1-(2-Carboxyphenylamino)-1-deoxy-D-ribulose 5-phosphate + H+ → C'-(3-Indolyl)-glycerol 3-phosphate + CO2 + H2O in the cytosol. Indole-3-glycerol-phosphate synthase (EC 4.1.1.48), encoded by WP_023951684.1.
- C'-(3-Indolyl)-glycerol 3-phosphate + L-Serine → Glyceraldehyde 3-phosphate + H2O + L-Tryptophan in the cytosol. Tryptophan synthase (indoleglycerol phosphate) (EC 4.2.1.20), encoded by WP_023951133.1 and WP_023951135.1.
- H2O + L-Tryptophan ⇌ Indole + Ammonium + Pyruvate in the cytosol. Tryptophanase (L-tryptophan) (EC 4.1.99.1), encoded by WP_023950148.1.
- Indole + L-Serine → H2O + L-Tryptophan in the cytosol. Tryptophan synthase (indole) (EC 4.2.1.20), encoded by WP_023951133.1.
- C'-(3-Indolyl)-glycerol 3-phosphate → Glyceraldehyde 3-phosphate + Indole in the cytosol. Tryptophan synthase (indoleglycerol phosphate) (EC 4.2.1.20), encoded by WP_023951135.1.
- 2-Oxoglutarate + L-Phenylalanine ⇌ L-Glutamate + Phenylpyruvate in the cytosol. Phenylalanine transaminase (EC 2.6.1.9), encoded by WP_023950575.1 or WP_023951905.1 or WP_023952545.1 or WP_023953068.1.
- 2-Oxoglutarate + L-Tyrosine ⇌ 3-(4-Hydroxyphenyl)pyruvate + L-Glutamate in the cytosol. Tyrosine transaminase (EC 2.6.1.1, 2.6.1.5, 2.6.1.57), encoded by WP_023950575.1 or WP_023951905.1 or WP_023953068.1.
- Coenzyme A + Phenylpyruvate + Ferredoxin (oxidized form 4:2) ⇌ CO2 + H+ + Phenylacetyl-CoA + Ferredoxin (reduced form 4:2) in the cytosol. Indolepyruvate ferredoxin oxidoreductase (phenylpyvurate), no gene assigned.
- Chorismate → Prephenate in the cytosol. Chorismate mutase (EC 5.4.99.5), encoded by WP_023953223.1.
- Nicotinamide adenine dinucleotide + Prephenate → 3-(4-Hydroxyphenyl)pyruvate + CO2 + Nicotinamide adenine dinucleotide - reduced in the cytosol. Prephenate dehydrogenase (EC 1.3.1.12), encoded by WP_081710709.1.
- H+ + Prephenate → CO2 + H2O + Phenylpyruvate in the cytosol. Prephenate dehydratase (EC 4.2.1.91), encoded by WP_023953223.1.